A KEGG organism pathway
Organism: Pseudomonas aeruginosa SCV20265 (Prokaryotes > Bacteria > other Gammaproteobacteria > Pseudomonas)
Projected from a reference pathway through KEGG orthologs, so not all of it need apply to this organism.

Reaction sequence 1
(1) Anthranilate => Catechol. Anthranilate + Oxygen + NADH + H+ <=> Catechol + Ammonia + CO2 + NAD+ (R00823, EC 1.14.12.1). Catalysed by anthranilate 1,2-dioxygenase (deaminating, decarboxylating) large subunit: SCV20265_2797; anthranilate 1,2-dioxygenase (deaminating, decarboxylating) small subunit: SCV20265_2796; anthranilate 1,2-dioxygenase reductase component: SCV20265_2795. Alternatively: Anthranilate + Oxygen + NADPH + H+ <=> Catechol + Ammonia + CO2 + NADP+ (R00825, EC 1.14.12.1). Catalysed by anthranilate 1,2-dioxygenase (deaminating, decarboxylating) large subunit: SCV20265_2797; anthranilate 1,2-dioxygenase (deaminating, decarboxylating) small subunit: SCV20265_2796; anthranilate 1,2-dioxygenase reductase component: SCV20265_2795.

Further reactions
- Benzoyl phosphate => Benzoate. Benzoyl phosphate + H2O <=> Benzoate + Orthophosphate (R01421, EC 3.6.1.7). Catalysed by acylphosphatase: SCV20265_4566.
- Vanillate => 3,4-Dihydroxybenzoate. Vanillate + Oxygen + NADH + H+ <=> 3,4-Dihydroxybenzoate + NAD+ + H2O + Formaldehyde (R05274, EC 1.14.13.82). Catalysed by vanillate monooxygenase: SCV20265_5564; vanillate monooxygenase ferredoxin subunit: SCV20265_5565.
- 4-Hydroxyphenylglyoxylate => 4-Hydroxybenzaldehyde. 4-Hydroxyphenylglyoxylate <=> 4-Hydroxybenzaldehyde + CO2 (R02672, EC 4.1.1.7). Catalysed by benzoylformate decarboxylase: SCV20265_5561.
- alpha-Oxo-benzeneacetic acid => Benzaldehyde. alpha-Oxo-benzeneacetic acid <=> Benzaldehyde + CO2 (R01764, EC 4.1.1.7). Catalysed by benzoylformate decarboxylase: SCV20265_5561.
- Phenol => 4-Hydroxybenzoate. 4-Hydroxybenzoate <=> Phenol + CO2 (R01238, EC 4.1.1.61). Catalysed by flavin prenyltransferase: SCV20265_0956.
- Crotonoyl-CoA => (S)-3-Hydroxybutanoyl-CoA. (S)-3-Hydroxybutanoyl-CoA <=> Crotonoyl-CoA + H2O (R03026, EC 4.2.1.17). Catalysed by enoyl-CoA hydratase: SCV20265_1467, SCV20265_3783.
- Thiobenzamide => Thiobenzamide S-oxide. Thiobenzamide + Oxygen + NADPH + H+ <=> Thiobenzamide S-oxide + NADP+ + H2O (R07836, EC 1.14.13.-). Catalysed by monooxygenase: SCV20265_3139, SCV20265_4214.
- Thiobenzamide S-oxide => Thiobenzamide S,S-dioxide. Thiobenzamide S-oxide + NADPH + H+ + Oxygen <=> Thiobenzamide S,S-dioxide + NADP+ + H2O (R07837, EC 1.14.13.-). Catalysed by monooxygenase: SCV20265_3139, SCV20265_4214.
- Benzamide => Benzoate. Benzamide + H2O <=> Benzoate + Ammonia (R05590, EC 3.5.1.4). Catalysed by amidase: SCV20265_0802, SCV20265_1680, SCV20265_4811, SCV20265_4915.

This pathway is Aminobenzoate degradation - Pseudomonas aeruginosa SCV20265.
KEGG pathway paes00627
Class: Metabolism > Xenobiotics biodegradation and metabolism

Modules complete in this genome
- Anthranilate degradation, anthranilate => catechol (M00637)
